Organism: Rattus norvegicus (translated from human by orthology)
Evidence: text mining, prediction, high-throughput screens or automatic expansion of pathway diagrams; not curated as such by hand

Text-mined or predicted regulation:
Transcription factors without a cited paper, each regulates transcription of [this gene product]: Egr1, Esr1, Gata2, Gata3, Mitf, Tfap2c [PAZAR, DoRothEA confidence D]; Foxa1 [HOCOMOCO, PAZAR, DoRothEA confidence C]

Target: Cd101
Identifier: F1M3S1